Organism: Phytopseudomonas straminea. Proteins placed by automatic annotation (unreviewed entries).

Sub-pathway: XMP from xanthine
Step 1 of 1: xanthine phosphoribosyltransferase (EC 2.4.2.22). Genes: xpt (SAMN05216372_106213, A0A1I1WTG4)
  XMP + diphosphate = xanthine + 5-phospho-alpha-D-ribose 1-diphosphate [RHEA:10800]

Pathway: XMP biosynthesis via salvage pathway (purine metabolism) in Phytopseudomonas straminea.
